EMBL GEMs Coprobacter secundus 177: Starch metabolism
Organism: Coprobacter secundus 177
3 reactions and 2 genes.
The model file names no subsystems; reactions are grouped by the subsystem or pathway that their identifiers have in BiGG, VMH, KEGG or MetaCyc, so a group may be only a fragment of its pathway.

1. Starch hydrolysis by alpha-1,4-amylase and alpha-1,6 pullulanase (AMYe)
   499 H2O + Starch n=1200 repeat units (300 repeat units amylose, 900 repeat units amylopectin, corresponds to potatoe starch) => 100 D-Glucose + 100 Maltose + 300 Maltotriose  (extracellular space)
   Genes: WP_044225383.1 and WP_044225556.1

2. Amylose hydrolysis by alpha-1,4-amylase (AMYLe)
   199 H2O + Amylose (n=300 repeat units, alpha-1,4-glc) => 100 D-Glucose + 100 Maltose  (extracellular space)
   Genes: WP_044225383.1

3. Pullulane hydrolysis by alpha-1,6 pullulanase and ? (PULLe)
   399 H2O + Pullulan (n=1200 repeat units, alpha-1,4 and alph-1,6 bounds) => 400 Maltotriose  (extracellular space)
   Genes: WP_044225556.1

Genes: WP_044225383.1, WP_044225556.1